Vancomycin resistance - Clostridium cellulovorans
KEGG pathway ccb01502
Organism: Clostridium cellulovorans (Prokaryotes > Bacteria > Clostridia > Clostridium)
Genes are placed on KEGG's reference pathway by orthology. The organism may not use every step.
Class: Human Diseases > Drug resistance: antimicrobial

Vancomycin (VCM) is a glycopeptide antibiotic agent that inhibits the synthesis of peptidolgycan in the production of bacterial cell walls. It is active in most Gram-positive bacteria and acts by binding to the D-Ala-D-Ala C-terminus of pentapeptide, thus blocking the addition of subunits to the peptidoglycan backbone. The resistance to VCM was first described among enterococci in the late 1980s in Europe. Subsequently, vancomycin-resistant enteococci (VRE) have been observed in many countries. The genes encoding resistance are carried on plasmids that can tranfer themselves from cell to cell and on tranponsons that can jump from plamids to the chromosome. Up to now, at least six resistance operon types are characterized, namely VanA, VanB, VanC, VanD, VanE and VanG. The VanA and VanB operons are detected on plasmids or in the chromosome, whereas the rest are found in the chromosome. In addition, Streptomyces, which is non-pathogenic, non-glycopeptide-producing actinomycete, also shows high-level resistance to VCM. In Streptomyces, novel genes (vanK and vanJ) are characterized with no counterparts found in the resistance clusters of pathogenic bacteria. The expression of vancomycin resistance pathway is induced by the VanS-VanR two component system, and D-Ala-D-Lac or D-Ala-D-Ser dipsipeptides are formed in place of D-Ala-D-Ala dipeptide. Thus, VCM cannot bind to pentadepsipeptide[D-Lac] or pentadepsipeptide[D-Ser]. The D-Ala-D-Lac variation shows high levels of resistance to VCM, especially in VanA type, wheras the D-Ala-D-Ser variation shows low levels of resistance. The modified pepidoglycan can interact with cross-linking enzymes (PBPs), thus cell wall is successfully formed.

Interactions and regulation (reference wiring, genes placed by orthology)
  Vancomycin is linked to Clocel_0110 [vanSB] (relation type not given).
  Clocel_0110 [vanSB] activates Clocel_2491 [vanRC] by phosphorylation.
  Clocel_2491 [vanRC] induces expression of Clocel_0361 [vanY].

Genes
  Clocel_0110: integral membrane sensor signal transduction histidine kinase [K18345; EC 2.7.13.3]
  Clocel_2491: two component transcriptional regulator, winged helix family [K18349]
  Clocel_1214: D-alanine/D-alanine ligase [K01921; EC 6.3.2.4]
  Clocel_0693: D-alanine/D-alanine ligase [K01921; EC 6.3.2.4]
  Clocel_3126: D-alanine--D-alanine ligase domain protein [K01921; EC 6.3.2.4]
  Clocel_3085: D-alanine/D-alanine ligase [K01921; EC 6.3.2.4]
  Clocel_1265: alanine racemase [K01775; EC 5.1.1.1]
  Clocel_1752: UDP-N-acetylmuramoylalanyl-D-glutamyl-2,6-diaminopimelate/D-alanyl-D-alanyl ligase [K01929; EC 6.3.2.10]
  Clocel_2551: Mur ligase middle domain protein [K01929; EC 6.3.2.10]
  Clocel_2553: UDP-N-acetylmuramoylalanyl-D-glutamyl-2,6-diaminopimelate/D-alanyl-D-alanyl ligase [K01929; EC 6.3.2.10]
  Clocel_1753: phospho-N-acetylmuramoyl-pentapeptide-transferase [K01000; EC 2.7.8.13]
  Clocel_0203: Phospho-N-acetylmuramoyl-pentapeptide-transferase [K01000; EC 2.7.8.13]
  Clocel_2369: UDP-N-acetylglucosamine--N-acetylmuramyl-(pentapeptide) pyrophosphoryl-undecaprenol N-acetylglucosamine transferase [K02563; EC 2.4.1.227]
  Clocel_0361: peptidase M15B and M15C DD-carboxypeptidase VanY/endolysin [K07260; EC 3.4.17.14]
